A KEGG organism pathway
Organism: Arcanobacterium hippocoleae (Prokaryotes > Bacteria > Actinomycetota > Arcanobacterium)
The steps and any description are KEGG's general ones. This genome's genes are matched to them by orthology.
Only part of this genome's gene assignments is listed here.

[Interactions and regulation (reference wiring, genes placed by orthology)]
- Orthophosphate is linked to the complex of pstA + pstS (relation type not given).
- Lipopolysaccharide is linked to RQN30_11910 [wzm] (relation type not given).
- Fe3+ is linked to RQN30_06685 [afuA]/RQN30_09350 [afuA] (relation type not given).
- Maltose/Maltodextrin is linked to ugpC (relation type not given).
- Galactose oligosaccharide/Cyclomaltodextrin/Maltodextrin is linked to ugpC (relation type not given).
- Melibiose/Raffinose/Isomaltotriose is linked to the complex of ugpC + RQN30_01975 [msmF] (relation type not given).
- Mannitol/D-Sorbitol is linked to ugpC (relation type not given).
- Sucrose/Maltose/alpha,alpha-Trehalose is linked to ugpC (relation type not given).
- Cellobiose is linked to ugpC (relation type not given).
- alpha-1,5-L-Arabinobiose/alpha-1,5-L-Arabinotriose/alpha-1,5-L-Arabinotetraose is linked to ugpC (relation type not given).
- Chitobiose is linked to ugpC (relation type not given).
- D-Glucose/D-Mannose is linked to ugpC (relation type not given).
- Zinc cation is linked to RQN30_02455 [znuC] (relation type not given).

[Genes]
- RQN30_06685: extracellular solute-binding protein [K02012]
- RQN30_09350: substrate-binding domain-containing protein [K02012]
- pstA (RQN30_09140): phosphate transport system permease protein [K02038]
- pstS (RQN30_09130): phosphate transport system substrate-binding protein [K02040]
- RQN30_11910: ABC transporter permease [K09690]
- ftsX (RQN30_03375): cell division transport system permease protein [K09811]
- ftsE (RQN30_03380): cell division transport system ATP-binding protein [K09812]
- RQN30_02455: ATP-binding cassette domain-containing protein [K09817; EC 7.2.2.20]
- ugpC (RQN30_04040): multiple sugar transport system ATP-binding protein [K10112; EC 7.5.2.-]
- ugpC (RQN30_08920): multiple sugar transport system ATP-binding protein [K10112; EC 7.5.2.-]
- RQN30_01975: sugar ABC transporter permease [K10118]
- cydC (RQN30_01785): ATP-binding cassette, subfamily C, bacterial CydC [K16012]
- cydD (RQN30_01770): ATP-binding cassette, subfamily C, bacterial CydD [K16013]

This pathway is ABC transporters - Arcanobacterium hippocoleae.
KEGG pathway ahx02010
Class: Environmental Information Processing > Membrane transport
